Organism: Avicennia marina
Source: MapMan bin assignment (PLAZA 5.0)

Genes assigned to this bin (6):
MSTRG.23677, MSTRG.24560, MSTRG.11515, MSTRG.2821, MSTRG.23185, MSTRG.22045

MapMan bin: Protein homeostasis > ubiquitin-proteasome system > ubiquitin-fold protein conjugation > Cullin-based ubiquitylation complexes > CUL3-BTB E3 ubiquitin ligase complexes > BTB/POZ substrate adaptor activities > substate adaptor (BT)
Identifier: 19.2.2.8.2.2.4
Parent bin: Protein homeostasis > ubiquitin-proteasome system > ubiquitin-fold protein conjugation > Cullin-based ubiquitylation complexes > CUL3-BTB E3 ubiquitin ligase complexes > BTB/POZ substrate adaptor activities
